A KEGG organism pathway
Organism: Neisseria perflava (Prokaryotes > Bacteria > Betaproteobacteria > Neisseria)
Projected from a reference pathway through KEGG orthologs, so not all of it need apply to this organism.

Genes:
  LPB400_07380: amino acid ABC transporter substrate-binding protein [K02424]
  rpoD (LPB400_06665): RNA polymerase sigma factor RpoD [K03086]
  rpoN (LPB400_03285): RNA polymerase factor sigma-54 [K03092]

This pathway is Flagellar assembly - Neisseria perflava.
KEGG pathway npf02040
Class: Cellular Processes > Cell motility
